Fatty acid biosynthesis in Xenorhabdus stockiae

Class: Lipid metabolism. Proteins placed by automatic annotation (unreviewed entries).

Member: enoyl-[acyl-carrier-protein] reductase (NADH) (EC 1.3.1.9). Genes: Xsto_00679 (A0A2D0KUB7)
  a 2,3-saturated acyl-[ACP] + NAD(+) = a (2E)-enoyl-[ACP] + NADH + H(+) [RHEA:10240]
Member: beta-ketoacyl-[acyl-carrier-protein] synthase III (EC 2.3.1.180). Genes: fabH (Xsto_00471, A0A2D0KUV4)
  malonyl-[ACP] + acetyl-CoA + H(+) = 3-oxobutanoyl-[ACP] + CO2 + CoA [RHEA:12080]
Member: 3-hydroxyacyl-[acyl-carrier-protein] dehydratase (EC 4.2.1.59); trans-2-decenoyl-[acyl-carrier-protein] isomerase (EC 5.3.3.14). Genes: fabA (Xsto_03448, A0A2D0KKM7)
  a (3R)-hydroxyacyl-[ACP] = a (2E)-enoyl-[ACP] + H2O [RHEA:13097]
  (3R)-hydroxydecanoyl-[ACP] = (2E)-decenoyl-[ACP] + H2O [RHEA:41860]
  (2E)-decenoyl-[ACP] = (3Z)-decenoyl-[ACP] [RHEA:23568]
Member: 3-oxoacyl-[acyl-carrier-protein] reductase (EC 1.1.1.100). Genes: Xsto_00469 (A0A2D0KUR1)
  a (3R)-hydroxyacyl-[ACP] + NADP(+) = a 3-oxoacyl-[ACP] + NADPH + H(+) [RHEA:17397]
Member: beta-ketoacyl-[acyl-carrier-protein] synthase I (EC 2.3.1.41). Genes: Xsto_00122 (A0A2D0KWP9)
  a fatty acyl-[ACP] + malonyl-[ACP] + H(+) = a 3-oxoacyl-[ACP] + holo-[ACP] + CO2 [RHEA:22836]
  (3Z)-decenoyl-[ACP] + malonyl-[ACP] + H(+) = 3-oxo-(5Z)-dodecenoyl-[ACP] + holo-[ACP] + CO2 [RHEA:54940]
Member: beta-ketoacyl-[acyl-carrier-protein] synthase I (EC 2.3.1.41); beta-ketoacyl-[acyl-carrier-protein] synthase II (EC 2.3.1.179). Genes: Xsto_00467 (A0A2D0KUZ5)
  a fatty acyl-[ACP] + malonyl-[ACP] + H(+) = a 3-oxoacyl-[ACP] + holo-[ACP] + CO2 [RHEA:22836]
  (9Z)-hexadecenoyl-[ACP] + malonyl-[ACP] + H(+) = 3-oxo-(11Z)-octadecenoyl-[ACP] + holo-[ACP] + CO2 [RHEA:55040]
Member: [acyl-carrier-protein] S-malonyltransferase (EC 2.3.1.39). Genes: Xsto_00470 (A0A2D0KUW6)
  holo-[ACP] + malonyl-CoA = malonyl-[ACP] + CoA [RHEA:41792]
Other members. Genes: Xsto_03212 (A0A2D0KL77), Xsto_03209 (A0A2D0KLB4), acpP (Xsto_03221, A0A2D0KLD8), Xsto_02147 (A0A2D0KPI9), acpP (Xsto_00468, A0A2D0KUR6), Xsto_00194 (A0A2D0KW48), Xsto_00094 (A0A2D0KWJ1), Xsto_00102 (A0A2D0KWM7)
